N(7)-methylguanine-tRNA biosynthesis in Adhaeribacter rhizoryzae

Class: tRNA modification. Proteins placed by automatic annotation (unreviewed entries).

Member: tRNA (guanine(46)-N(7))-methyltransferase (EC 2.1.1.33). Genes: trmB (F0145_07250, A0A5M6DJJ7)
  guanosine(46) in tRNA + S-adenosyl-L-methionine = N(7)-methylguanosine(46) in tRNA + S-adenosyl-L-homocysteine [RHEA:42708]
